One subsystem of 41447 (GEMsforTrophicLevels), a genome-scale metabolic model of Seriola dumerili: 31 reactions and 37 genes.

reaction | equation | compartment | EC | gene rule | PMID
HMR_4351 | ribose-5-phosphate <-> ribulose-5-phosphate | endoplasmic reticulum | 5.3.1.6 | rpia | 14690456, 14988808, 15234337, 2843500
HMR_4354 | ribose-1-phosphate <-> ribose-5-phosphate | cytosol | 5.4.2.2, 5.4.2.7 | LOC111229116 or pgm2 | 14953458, 3023765, 5769188, 8050998
HMR_4052 | ATP + ribose-5-phosphate -> AMP + H+ + PRPP | cytosol | 2.7.6.1 | prps2 or ENSSDUG00000007075 or prps1b | 11101685, 7572345
HMR_4350 | ADP + H+ + ribose-5-phosphate <-> ATP + ribose | cytosol | 2.7.1.15 | rbks or babam2 | 13295274, 17618002
HMR_4841 | H+ + NADH + ribose <-> NAD+ + ribitol | cytosol | 1.2.1.5 | aldh9a1b or aldh1a3 or aldh3b4 or aldh3a2b or LOC111226283 or aldh3b1 | 15234337
HMR_4352 | ribose-5-phosphate <-> ribulose-5-phosphate | cytosol | 5.3.1.6 | rpia | 14690456, 14988808, 15234337, 2843500
HMR_4477 | D-xylulose-5-phosphate <-> ribulose-5-phosphate | cytosol | 5.1.3.1 | rpe | 15234337, 234468, 2843500
Ribulose 5-Phosphate 3-Epimerase | 2 ribulose-5-phosphate <-> 2 D-xylulose-5-phosphate | cytosol | 5.1.3.1 | rpe | 4382012, 13575411
HMR_4404 | D-xylulose-5-phosphate + erythrose-4-phosphate <-> fructose-6-phosphate + GAP | cytosol | 2.2.1.1 | tkta or tktb or tkt | 234468, 2495942, 2843500, 3089282, 5141430, 7115375, 7154948, 9924800
HMR_4565 | GAP + sedoheptulose-7-phosphate <-> erythrose-4-phosphate + fructose-6-phosphate | cytosol | 2.2.1.2 | taldo1 | 8549825
HMR_4398 | 2-deoxy-D-ribose-5-phosphate <-> acetaldehyde + GAP | cytosol | 4.1.2.4 | dera | 4989681, 9226884
HMR_4501 | D-xylulose-5-phosphate + ribose-5-phosphate <-> GAP + sedoheptulose-7-phosphate | cytosol | 2.2.1.1 | tkta or tktb or tkt | 13385248, 2495942
HMR_4567 | ADP + H+ + sedoheptulose-1,7-bisphosphate <-> ATP + sedoheptulose-7-phosphate | cytosol | 2.7.1.11 | pfkpa or pfkmb or LOC111233862 or pfkma or pfkla | 4084320, 4272358
HMR_4568 | H+ + sedoheptulose-1,7-bisphosphate + UDP <-> sedoheptulose-7-phosphate + UTP | cytosol | 2.7.1.11 | pfkpa or pfkmb or LOC111233862 or pfkma or pfkla | 11945275
HMR_9799 | ATP + sedoheptulose <-> ADP + H+ + sedoheptulose-7-phosphate | cytosol | 2.7.1.14 | shpk | -
HMR_9800 | ATP + sedoheptulose <-> ADP + H+ + sedoheptulose-1-phosphate | cytosol | 2.7.1.3 | khk | -
HMR_4710 | 2-deoxy-D-ribose-1-phosphate <-> 2-deoxy-D-ribose-5-phosphate | cytosol | 5.4.2.7 | pgm2 | 3023765
HMR_8074 | ATP + deoxyribose -> 2-deoxy-D-ribose-5-phosphate + ADP + H+ | cytosol | 2.7.1.15 | rbks or babam2 | -
L-Arabinitol 4-Dehydrogenase | NAD+ + D-Arabitol <-> H+ + L-xylulose + NADH | cytosol | 3.1.1.4 | - | 16435225
Hydrolysis of Glycylphenylalanine | H2O + Glycyl-Phenylalanine <-> glycine + phenylalanine | cytosol | 3.4.11.2, 3.4.13 | - | -
HMR_4304 | glucose-6-phosphate + NADP+ -> glucono-1,5-lactone-6-phosphate + H+ + NADPH | endoplasmic reticulum | 1.1.1.49 | LOC111219214 or LOC111219248 or g6pd | 15774558, 16756494, 2753047, 4169027
HMR_4623 | glucono-1,5-lactone-6-phosphate + H2O -> 6-phospho-D-gluconate + H+ | endoplasmic reticulum | 3.1.1.31 | pgls or h6pd | 3858849, 3932573, 6852020, 971315
HMR_4473 | 6-phospho-D-gluconate + NADP+ -> CO2 + NADPH + ribulose-5-phosphate | endoplasmic reticulum | 1.1.1.44 | pgd | 12398160, 1504088, 15558954, 16756494, 2753047, 3943305, 6212636, 7194116, 7225115, 7623792
HMR_8653 | glucono-1,5-lactone-6-phosphate + H+ + NADH <-> glucose-6-phosphate + NAD+ | endoplasmic reticulum | 3.1.1.31 | pgls or h6pd | -
HMR_4306 | glucono-1,5-lactone-6-phosphate + H+ + NADPH <-> glucose-6-phosphate + NADP+ | cytosol | 1.1.1.49 | LOC111219214 or LOC111219248 or g6pd | 15774558, 16756494, 2753047, 4169027
Glucose 6-Phosphate Dehydrogenase | 3 glucose-6-phosphate + 3 NADP+ -> 3 glucono-1,5-lactone-6-phosphate + 3 H+ + 3 NADPH | cytosol | - | LOC111219214 or LOC111219248 or g6pd | 4382012, 13575411
HMR_4625 | glucono-1,5-lactone-6-phosphate + H2O -> 6-phospho-D-gluconate + H+ | cytosol | 3.1.1.31 | pgls or h6pd | 3858849, 3932573, 6852020, 971315
HMR_4474 | 6-phospho-D-gluconate + NADP+ -> CO2 + NADPH + ribulose-5-phosphate | cytosol | 1.1.1.44 | pgd | 12398160, 1504088, 15558954, 16756494, 2753047, 3943305, 6212636, 7194116, 7225115, 7623792
HMR_4476 | 6-phospho-D-gluconate + ADP + H+ <-> ATP + D-gluconic acid | cytosol | 2.3.1.57 | sat1 or sat2a.1 or LOC111234361 or sat2b | 10978316
Phosphogluconate Dehydrogenase | 3 6-phospho-D-gluconate + 3 NADP+ -> 3 CO2 + 3 NADPH + 3 ribulose-5-phosphate | cytosol | 1.1.1.44 | pgd | 4382012, 13575411
6-Phosphogluconolactonase | 3 glucono-1,5-lactone-6-phosphate + 3 H2O -> 3 6-phospho-D-gluconate + 3 H+ | cytosol | 3.1.1.31 | pgls | 4382012, 13575411

Genes: prps2, ENSSDUG00000007075, prps1b, LOC111219214, LOC111219248, g6pd, rbks, babam2, rpia, LOC111229116, pgm2, dera, tkta, tktb, tkt, pgd, sat1, sat2a.1, LOC111234361, sat2b, rpe, taldo1, pfkpa, pfkmb, LOC111233862, pfkma, pfkla, shpk, khk, pgls, h6pd, aldh9a1b, aldh1a3, aldh3b4, aldh3a2b, LOC111226283, aldh3b1

Subsystem: Pentose phosphate pathway